Organism: Schleiferia thermophila. Proteins placed by automatic annotation (unreviewed entries).

Member: UDP-3-O-(3-hydroxymyristoyl)glucosamine N-acyltransferase (EC 2.3.1.191). Genes: lpxD (DES35_102342, A0A369A6C7)
  a UDP-3-O-[(3R)-3-hydroxyacyl]-alpha-D-glucosamine + a (3R)-hydroxyacyl-[ACP] = a UDP-2-N,3-O-bis[(3R)-3-hydroxyacyl]-alpha-D-glucosamine + holo-[ACP] + H(+) [RHEA:53836]

Pathway: LPS lipid A biosynthesis (bacterial outer membrane biogenesis) in Schleiferia thermophila.
